A KEGG organism pathway
Organism: Streptomyces alfalfae (Prokaryotes > Bacteria > Actinomycetota > Streptomyces)
The steps and any description are KEGG's general ones. This genome's genes are matched to them by orthology.

Reactions
- Chloroacetaldehyde => Chloroacetic acid. Chloroacetaldehyde + NAD+ + H2O <=> Chloroacetic acid + NADH + H+ (R05286, EC 1.2.1.3). Catalysed by aldehyde dehydrogenase (NAD+): A7J05_14060, A7J05_16370, A7J05_25265, A7J05_28430, A7J05_31765.
- Chloroacetic acid => Glycolate. Chloroacetic acid + H2O <=> Glycolate + Hydrochloric acid (R05287, EC 3.8.1.2, 3.8.1.3). Catalysed by 2-haloacid dehalogenase: A7J05_35665; haloacetate dehalogenase: A7J05_33300, A7J05_34325.
- trans-3-Chloro-2-propene-1-ol => trans-3-Chloroallyl aldehyde. trans-3-Chloro-2-propene-1-ol + NAD+ <=> trans-3-Chloroallyl aldehyde + NADH + H+ (R05233, EC 1.1.1.1). Catalysed by S-(hydroxymethyl)glutathione dehydrogenase / alcohol dehydrogenase: A7J05_25360, A7J05_28435; alcohol dehydrogenase, propanol-preferring: A7J05_03865.
- trans-3-Chloroallyl aldehyde => trans-3-Chloroacrylic acid. trans-3-Chloroallyl aldehyde + H2O <=> trans-3-Chloroacrylic acid + 2 H+ (R05237, EC 1.2.1.3). Catalysed by aldehyde dehydrogenase (NAD+): A7J05_14060, A7J05_16370, A7J05_25265, A7J05_28430, A7J05_31765.
- cis-3-Chloro-2-propene-1-ol => cis-3-Chloroallyl aldehyde. cis-3-Chloro-2-propene-1-ol + NAD+ <=> cis-3-Chloroallyl aldehyde + NADH + H+ (R05234, EC 1.1.1.1). Catalysed by S-(hydroxymethyl)glutathione dehydrogenase / alcohol dehydrogenase: A7J05_25360, A7J05_28435; alcohol dehydrogenase, propanol-preferring: A7J05_03865.
- cis-3-Chloroallyl aldehyde => cis-3-Chloroacrylic acid. cis-3-Chloroallyl aldehyde + H2O <=> cis-3-Chloroacrylic acid + 2 H+ (R05238, EC 1.2.1.3). Catalysed by aldehyde dehydrogenase (NAD+): A7J05_14060, A7J05_16370, A7J05_25265, A7J05_28430, A7J05_31765.

This pathway is Chloroalkane and chloroalkene degradation - Streptomyces alfalfae.
KEGG pathway ssia00625
Class: Metabolism > Xenobiotics biodegradation and metabolism
